A KEGG organism pathway
Organism: Gekko japonicus (Schlegel's Japanese gecko) (Eukaryotes > Animals > Reptiles > Squamata)
Genes are placed on KEGG's reference pathway by orthology. The organism may not use every step.

## Reaction sequence 1 (genes listed for only part of it)
Step 1: UDP-N-acetyl-alpha-D-glucosamine => N-Acetyl-D-mannosamine. UDP-N-acetyl-alpha-D-glucosamine + H2O <=> N-Acetyl-D-mannosamine + UDP (R00414, EC 3.2.1.183). Catalysed by bifunctional UDP-N-acetylglucosamine 2-epimerase / N-acetylmannosamine kinase: GNE (107122993).
Step 2: N-Acetyl-D-mannosamine => N-Acetyl-D-mannosamine 6-phosphate. ATP + N-Acetyl-D-mannosamine <=> ADP + N-Acetyl-D-mannosamine 6-phosphate (R02705, EC 2.7.1.60). Catalysed by bifunctional UDP-N-acetylglucosamine 2-epimerase / N-acetylmannosamine kinase: GNE.
Step 3: N-Acetyl-D-mannosamine 6-phosphate <=> N-Acetylneuraminate 9-phosphate. N-Acetylneuraminate 9-phosphate + Orthophosphate <=> N-Acetyl-D-mannosamine 6-phosphate + Phosphoenolpyruvate + H2O (R04435, EC 2.5.1.56, 2.5.1.57). Catalysed by sialic acid synthase: NANS (107122992).
Step 4: N-Acetylneuraminate 9-phosphate => N-Acetylneuraminate. N-Acetylneuraminate 9-phosphate + H2O <=> N-Acetylneuraminate + Orthophosphate (R01805, EC 3.1.3.29). Catalysed by N-acylneuraminate-9-phosphatase: 107125446, NANP (107125745).
Step 5: N-Acetylneuraminate <=> CMP-N-acetylneuraminate. CTP + N-Acetylneuraminate <=> Diphosphate + CMP-N-acetylneuraminate (R01117, EC 2.7.7.43). Catalysed by N-acylneuraminate/3-deoxy-D-glycero-D-galacto-nononate cytidylyltransferase: CMAS (107106355).
Step 6: CMP-N-acetylneuraminate => CMP-N-glycoloylneuraminate. Reaction R01115. No gene is listed for this step.

## Reaction sequence 2
Step 1: GDP-mannose => GDP-4-dehydro-6-deoxy-D-mannose. GDP-mannose <=> GDP-4-dehydro-6-deoxy-D-mannose + H2O (R00888, EC 4.2.1.47). Catalysed by GDPmannose 4,6-dehydratase: GMDS (107122181).
Step 2: GDP-4-dehydro-6-deoxy-D-mannose => GDP-L-fucose. GDP-L-fucose + NADP+ <=> GDP-4-dehydro-6-deoxy-D-mannose + NADPH + H+ (R05692, EC 1.1.1.271). Catalysed by GDP-L-fucose synthase: GFUS (107120103).

## Further reactions
  UDP-glucose => UDP-glucuronate. UDP-glucose + H2O + 2 NAD+ <=> UDP-glucuronate + 2 NADH + 2 H+ (R00286, EC 1.1.1.22). Catalysed by UDPglucose 6-dehydrogenase: UGDH (107116316).
  dTDP-glucose => dTDP-4-oxo-6-deoxy-D-glucose. dTDP-glucose <=> dTDP-4-oxo-6-deoxy-D-glucose + H2O (R06513, EC 4.2.1.46). Catalysed by dTDP-glucose 4,6-dehydratase: TGDS (107118653).
  D-Mannose 6-phosphate => 3-Deoxy-D-glycero-D-galacto-non-2-ulopyranosonate 9-phosphate. Phosphoenolpyruvate + D-Mannose 6-phosphate + H2O <=> 3-Deoxy-D-glycero-D-galacto-non-2-ulopyranosonate 9-phosphate + Orthophosphate (R11439, EC 2.5.1.132). Catalysed by sialic acid synthase: NANS.
  3-Deoxy-D-glycero-D-galacto-non-2-ulopyranosonate => CMP-3-deoxy-D-glycero-D-galacto-non-2-ulopyranosonate. CTP + 3-Deoxy-D-glycero-D-galacto-non-2-ulopyranosonate <=> Diphosphate + CMP-3-deoxy-D-glycero-D-galacto-non-2-ulopyranosonate (R11441, EC 2.7.7.92). Catalysed by N-acylneuraminate/3-deoxy-D-glycero-D-galacto-nononate cytidylyltransferase: CMAS.
  D-Mannose 1-phosphate <=> GDP-mannose. GTP + D-Mannose 1-phosphate <=> Diphosphate + GDP-mannose (R00885, EC 2.7.7.13). Catalysed by mannose-1-phosphate guanylyltransferase: GMPPB (107107135), GMPPA (107123631).
  N-Glycoloyl-neuraminate <=> CMP-N-glycoloylneuraminate. CTP + N-Glycoloyl-neuraminate <=> Diphosphate + CMP-N-glycoloylneuraminate (R04215, EC 2.7.7.43). Catalysed by N-acylneuraminate/3-deoxy-D-glycero-D-galacto-nononate cytidylyltransferase: CMAS.
  Ferricytochrome b5 => Ferrocytochrome b5. NADH + 2 Ferricytochrome b5 <=> NAD+ + 2 Ferrocytochrome b5 + H+ (R00100, EC 1.6.2.2). Catalysed by cytochrome-b5 reductase: 107110874, CYB5R5 (107124287), 107124483, 107125960.
  N-Acetylneuraminate => N-Acetyl-D-mannosamine. N-Acetylneuraminate <=> N-Acetyl-D-mannosamine + Pyruvate (R01811, EC 4.1.3.3). Catalysed by N-acetylneuraminate lyase: NPL (107121038).
  D-Glucose 1-phosphate <=> UDP-glucose. UTP + D-Glucose 1-phosphate <=> Diphosphate + UDP-glucose (R00289, EC 2.7.7.9). Catalysed by UTP--glucose-1-phosphate uridylyltransferase: UGP2 (107125784).
  N-Acetyl-alpha-D-glucosamine 1-phosphate => UDP-N-acetyl-alpha-D-glucosamine. UTP + N-Acetyl-alpha-D-glucosamine 1-phosphate <=> Diphosphate + UDP-N-acetyl-alpha-D-glucosamine (R00416, EC 2.7.7.23). Catalysed by UDP-N-acetylglucosamine/UDP-N-acetylgalactosamine diphosphorylase: UAP1 (107121032), UAP1L1 (107123272).

The pathway described above: O-Antigen nucleotide sugar biosynthesis - Gekko japonicus (Schlegel's Japanese gecko)
KEGG pathway gja00541
Class: Metabolism > Glycan biosynthesis and metabolism

## Modules complete in this genome
  CMP-Neu5Ac/Neu5Gc biosynthesis, animals, UDP-GlcNAc => CMP-Neu5Ac => CMP-Neu5Gc (M00955)
  GDP-L-Fuc biosynthesis, GDP-Man => GDP-L-Fuc (M01016)
